Organism: Tortispora caseinolytica NRRL Y-17796. Proteins placed by automatic annotation (unreviewed entries).

Member: 2-methoxy-6-polyprenyl-1,4-benzoquinol methylase (EC 2.1.1.201). Genes: COQ5 (CANCADRAFT_32617, A0A1E4TC41)
  a 2-methoxy-6-(all-trans-polyprenyl)benzene-1,4-diol + S-adenosyl-L-methionine = a 5-methoxy-2-methyl-3-(all-trans-polyprenyl)benzene-1,4-diol + S-adenosyl-L-homocysteine + H(+) [RHEA:28286]
Member: 4-hydroxybenzoate polyprenyltransferase (EC 2.5.1.39). Genes: COQ2 (CANCADRAFT_148637, A0A1E4TDE0)
  an all-trans-polyprenyl diphosphate + 4-hydroxybenzoate = a 4-hydroxy-3-(all-trans-polyprenyl)benzoate + diphosphate [RHEA:44504]
Member: 3-demethoxyubiquinol 3-hydroxylase (EC 1.14.99.60). Genes: COQ7 (CANCADRAFT_3255, A0A1E4TA30)
  a 5-methoxy-2-methyl-3-(all-trans-polyprenyl)benzene-1,4-diol + AH2 + O2 = a 3-demethylubiquinol + A + H2O [RHEA:50908]
Member: 4-hydroxy-3-methoxy-5-polyprenylbenzoate decarboxylase (EC 4.1.1.130). Genes: COQ4 (CANCADRAFT_148677, A0A1E4T9H6)
  a 4-hydroxy-3-methoxy-5-(all-trans-polyprenyl)benzoate + H(+) = a 2-methoxy-6-(all-trans-polyprenyl)phenol + CO2 [RHEA:81179]
Member: 2-methoxy-6-polyprenylphenol 4-hydroxylase (EC 1.14.15.46); 4-hydroxy-3-polyprenylbenzoate 5-hydroxylase (EC 1.14.15.45). Genes: COQ6 (CANCADRAFT_93378, A0A1E4TM13)
  a 2-methoxy-6-(all-trans-polyprenyl)phenol + 2 reduced [2Fe-2S]-[ferredoxin] + O2 + 2 H(+) = a 2-methoxy-6-(all-trans-polyprenyl)benzene-1,4-diol + 2 oxidized [2Fe-2S]-[ferredoxin] + H2O [RHEA:81183]
  a 4-hydroxy-3-(all-trans-polyprenyl)benzoate + 2 reduced [2Fe-2S]-[ferredoxin] + O2 + 2 H(+) = a 3,4-dihydroxy-5-(all-trans-polyprenyl)benzoate + 2 oxidized [2Fe-2S]-[ferredoxin] + H2O [RHEA:81195]
Other members. Genes: CANCADRAFT_26456 (A0A1E4THE7)

Pathway: ubiquinone biosynthesis (cofactor biosynthesis) in Tortispora caseinolytica NRRL Y-17796.
